KDO(2)-lipid A biosynthesis in Pandoraea sputorum

Class: Glycolipid biosynthesis. Proteins placed by automatic annotation (unreviewed entries).

Other members. Genes: acpP (SAMEA4530655_04197, A0A239SSK4)
